MapMan bin: External stimuli response > symbiont > symbiosis signalling pathway > transcription factor (ERN1)
Species: Solanum tuberosum
Database: MapMan bin assignment (PLAZA 5.0)
Identifier: 26.10.1.7
Parent bin: External stimuli response > symbiont > symbiosis signalling pathway

Genes assigned to this bin (7):
LOC102599677 LOC102601423 LOC102602544 LOC107058095 LOC107059576 PGSC0003DMG400008352 PGSC0003DMG400023701
